Organism: Actinomadura latina. Proteins placed by automatic annotation (unreviewed entries).

Sub-pathway: UMP from uracil
Step 1 of 1: uracil phosphoribosyltransferase (EC 2.4.2.9). Genes: upp (HGB48_04840, A0A846YX65)
  UMP + diphosphate = 5-phospho-alpha-D-ribose 1-diphosphate + uracil [RHEA:13017]

Pathway: UMP biosynthesis via salvage pathway (pyrimidine metabolism) in Actinomadura latina.
